Organism: Mus musculus (translated from human by orthology)
Evidence: text mining, prediction, high-throughput screens or automatic expansion of pathway diagrams; not curated as such by hand

Text-mined or predicted regulation:
Cebpa (CCAAT/enhancer-binding protein alpha) induces transcription of [this gene product] [ARACNe-GTEx, GEREDB, PAZAR, DoRothEA confidence D; PMID 18514076]
Sp1 induces transcription of [this gene product] [ExTRI; PMID 20102333]
Transcription factors without a cited paper, each regulates transcription of [this gene product]: Ctcf, Egr1, Esr1, Fos, Stat1, Tfap2c, Znf263 [PAZAR, DoRothEA confidence D]; Eomes, Mafb, Mnt [ReMap, DoRothEA confidence D]; Foxa1 [HOCOMOCO, JASPAR, PAZAR, DoRothEA confidence C]

Target: Aacs
Identifier: Q9D2R0
Protein name: Acetoacetyl-CoA synthetase